One subsystem of EMBL GEMs Cylindrospermopsis raciborskii CS 505 CS505, a genome-scale metabolic model of Cylindrospermopsis raciborskii CS 505 CS505: 57 reactions and 26 genes.
The model file names no subsystems; reactions are grouped by the subsystem or pathway that their identifiers have in BiGG, VMH, KEGG or MetaCyc, so a group may be only a fragment of its pathway.

reaction | equation | compartment | EC | gene rule | PMID
Adenylate kinase | AMP + ATP <=> 2 ADP | cytosol | 2.7.4.3 | WP_006276973.1 | -
ATP amine hydrolysis (spontaneous) | ATP + H+ + H2O => ITP + Ammonium | cytosol | 3.5.4.18 | none (spontaneous) | -
Nucleoside-triphosphatase (ITP) | H2O + ITP => H+ + IDP + Phosphate | cytosol | 3.6.1.5 | WP_006276278.1 | -
Nucleoside triphosphate pyrophosphorylase (itp) | H2O + ITP => H+ + IMP + Diphosphate | cytosol | 3.6.1.8 | WP_006276877.1 | -
Cytosine deaminase | Cytosine + H+ + H2O => Ammonium + Uracil | cytosol | 3.5.4.1 | WP_006276022.1 | -
Pyrimidine-nucleoside phosphorylase (uracil) | Phosphate + Uridine <=> Alpha-D-Ribose 1-phosphate + Uracil | cytosol | 2.4.2.3 | - | -
Uracil phosphoribosyltransferase | 5-Phospho-alpha-D-ribose 1-diphosphate + Uracil => Diphosphate + UMP | cytosol | 2.4.2.9 | WP_006275882.1 or WP_006275962.1 or WP_040008587.1 | -
5'-nucleotidase (UMP) | H2O + UMP => Phosphate + Uridine | cytosol | 3.1.3.5 | WP_006277242.1 or WP_006278470.1 | -
UMP kinase | ATP + UMP <=> ADP + UDP | cytosol | 2.7.4.4 | WP_006275695.1 or WP_006278407.1 | -
Cytidylate kinase (CMP) | ATP + CMP <=> ADP + CDP | cytosol | 2.7.4.25 | WP_006275695.1 or WP_006278407.1 | -
Nucleoside-diphosphate kinase (ATP:CDP) | ATP + CDP <=> ADP + CTP | cytosol | 2.7.4.6 | WP_040009052.1 | -
Nucleoside-triphosphatase (CTP) | CTP + H2O => CDP + H+ + Phosphate | cytosol | 3.6.1.5 | WP_006276278.1 | -
Pyruvate kinase(4) | CDP + H+ + Phosphoenolpyruvate => CTP + Pyruvate | cytosol | 2.7.1.40 | WP_006277268.1 | -
Nucleoside triphosphate pyrophosphorylase (ctp) | CTP + H2O => CMP + H+ + Diphosphate | cytosol | 3.6.1.8 | WP_006276106.1 or WP_006278700.1 | -
Ribonucleoside-diphosphate reductase (CDP) | CDP + Reduced thioredoxin => DCDP + H2O + Oxidized thioredoxin | cytosol | 1.17.4.1 | WP_006275713.1 | -
Cytidylate kinase (dCMP) | ATP + DCMP <=> ADP + DCDP | cytosol | 2.7.4.25 | WP_006275695.1 | -
Nucleoside-diphosphate kinase (ATP:dCDP) | ATP + DCDP <=> ADP + DCTP | cytosol | 2.7.4.6 | WP_040009052.1 | -
DCTP deaminase | DCTP + H+ + H2O => DUTP + Ammonium | cytosol | 3.5.4.13 | WP_006277145.1 | -
Nucleoside-diphosphate kinase (ATP:dUDP) | ATP + DUDP <=> ADP + DUTP | cytosol | 2.7.4.6 | WP_040009052.1 | -
Nucleoside triphosphate pyrophosphorylase (dctp) | DCTP + H2O => DCMP + H+ + Diphosphate | cytosol | 3.6.1.65 | WP_006278700.1 | -
5'-nucleotidase (dCMP) | DCMP + H2O => Deoxycytidine + Phosphate | cytosol | 3.1.3.89 | WP_006278470.1 | -
Deoxyadenylate kinase | ATP + DAMP <=> ADP + DADP | cytosol | 2.7.4.3 | WP_006276973.1 or WP_006279056.1 | -
Nucleoside-diphosphate kinase (ATP:dADP) | ATP + DADP <=> ADP + DATP | cytosol | 2.7.4.6 | WP_040009052.1 | -
GTP amine hydrolysis (spontaneous) | GTP + H+ + H2O => Ammonium + XTP | cytosol | - | none (spontaneous) | -
Nucleoside triphosphate pyrophosphorylase (xtp) | H2O + XTP => H+ + Diphosphate + Xanthosine 5'-phosphate | cytosol | 3.6.1.66 | WP_006276877.1 | -
5'-nucleotidase (XMP) | H2O + Xanthosine 5'-phosphate => Phosphate + Xanthosine | cytosol | 3.1.3.5 | WP_006278470.1 | -
Nucleoside-diphosphate kinase (ATP:GDP) | ATP + GDP <=> ADP + GTP | cytosol | 2.7.4.6 | WP_040009052.1 | -
Nucleoside-diphosphate kinase (ATP:UDP) | ATP + UDP <=> ADP + UTP | cytosol | 2.7.4.6 | WP_040009052.1 | -
Nucleoside triphosphate pyrophosphorylase (utp) | H2O + UTP => H+ + Diphosphate + UMP | cytosol | 3.6.1.8 | WP_006276106.1 | -
Nicotinate-nucleotide adenylyltransferase | ATP + H+ + Nicotinate D-ribonucleotide <=> Deamino-NAD+ + Diphosphate | cytosol | 2.7.7.18 | WP_006276439.1 | -
5'-nucleotidase (CMP) | CMP + H2O => Cytidine + Phosphate | cytosol | 3.1.3.91 | WP_006278470.1 or WP_040009056.1 | -
5'-nucleotidase (dAMP) | DAMP + H2O => Deoxyadenosine + Phosphate | cytosol | 3.1.3.89 | WP_006278470.1 | -
Purine-nucleoside phosphorylase (Deoxyadenosine) | Deoxyadenosine + Phosphate <=> 2-Deoxy-D-ribose 1-phosphate + Adenine | cytosol | 2.4.2.1 | - | -
Adenine phosphoribosyltransferase | Adenine + 5-Phospho-alpha-D-ribose 1-diphosphate => AMP + Diphosphate | cytosol | 2.4.2.8 | WP_006277357.1 | -
5'-nucleotidase (AMP) | AMP + H2O => Adenosine + Phosphate | cytosol | 3.1.3.5 | WP_006278470.1 or WP_040009056.1 | -
Nucleoside-triphosphatase (GTP) | GTP + H2O => GDP + H+ + Phosphate | cytosol | 3.6.5.6 | WP_006276278.1 | -
Nucleoside triphosphate pyrophosphorylase (gtp) | GTP + H2O => GMP + H+ + Diphosphate | cytosol | 3.6.1.8 | WP_006276106.1 or WP_006276737.1 | -
Guanylate kinase (GMP:ATP) | ATP + GMP <=> ADP + GDP | cytosol | 2.7.4.8 | WP_006276002.1 | -
5'-nucleotidase (GMP) | GMP + H2O => Guanosine + Phosphate | cytosol | 3.1.3.5 | WP_006278470.1 | -
Guanosine kinase | ATP + Guanosine => ADP + GMP + H+ | cytosol | 2.7.1.73 | - | -
Pyruvate kinase(2) | H+ + Phosphoenolpyruvate + UDP => Pyruvate + UTP | cytosol | 2.7.1.40 | WP_006277268.1 | -
Pyruvate kinase(3) | GDP + H+ + Phosphoenolpyruvate => GTP + Pyruvate | cytosol | 2.7.1.40 | WP_006277268.1 | -
Ribonucleoside-diphosphate reductase (ADP) | ADP + Reduced thioredoxin => DADP + H2O + Oxidized thioredoxin | cytosol | 1.17.4.1 | WP_006275713.1 | -
Ribonucleoside-diphosphate reductase (GDP) | GDP + Reduced thioredoxin => DGDP + H2O + Oxidized thioredoxin | cytosol | 1.17.4.1 | WP_006275713.1 | -
Deoxyguanylate kinase (dGMP:ATP) | ATP + DGMP <=> ADP + DGDP | cytosol | 2.7.4.8 | - | -
Nucleoside-diphosphate kinase (ATP:dGDP) | ATP + DGDP <=> ADP + DGTP | cytosol | 2.7.4.6 | WP_040009052.1 | -
Nucleoside triphosphate pyrophosphorylase (dgtp) | DGTP + H2O => DGMP + H+ + Diphosphate | cytosol | 3.6.1.19 | WP_006276737.1 | -
5'-nucleotidase (dGMP) | DGMP + H2O => Deoxyguanosine + Phosphate | cytosol | 3.1.3.89 | WP_006278470.1 | -
Ribonucleoside-diphosphate reductase (UDP) | Reduced thioredoxin + UDP => DUDP + H2O + Oxidized thioredoxin | cytosol | 1.17.4.1 | WP_006275713.1 | -
Uridylate kinase (dUMP) | ATP + DUMP <=> ADP + DUDP | cytosol | 2.7.4.9 | WP_006275695.1 | -
DTMP kinase | ATP + DTMP <=> ADP + DTDP | cytosol | 2.7.4.9 | WP_006279047.1 | -
Nucleoside-diphosphate kinase (ATP:dTDP) | ATP + DTDP <=> ADP + DTTP | cytosol | 2.7.4.6 | WP_040009052.1 | -
Deoxyuridine kinase (ATP:Deoxyuridine) | ATP + Deoxyuridine => ADP + DUMP + H+ | cytosol | 2.7.1.21 | - | -
5'-nucleotidase (dUMP) | DUMP + H2O => Deoxyuridine + Phosphate | cytosol | 3.1.3.89 | WP_006277242.1 or WP_006278470.1 | -
Thymidylate synthase | DUMP + 5,10-Methylenetetrahydrofolate => 7,8-Dihydrofolate + DTMP | cytosol | 2.1.1.45 | WP_006276588.1 or WP_006277058.1 | -
5'-nucleotidase (dTMP) | DTMP + H2O => Phosphate + Thymidine | cytosol | 3.1.3.89 | WP_006277242.1 or WP_006278470.1 | -
Thymidine kinase (ATP:thymidine) | ATP + Thymidine => ADP + DTMP + H+ | cytosol | 2.7.1.21 | - | -

Subsystem: Nucleotide Salvage Pathway